FMN biosynthesis in Erwinia mallotivora

Class: Cofactor biosynthesis. Proteins placed by automatic annotation (unreviewed entries).

Sub-pathway: FMN from riboflavin (ATP route)
Step 1 of 1: riboflavin kinase (EC 2.7.1.26); FAD synthase (EC 2.7.7.2). Genes: BG55_08900 (A0A014NPY1)
  riboflavin + ATP = FMN + ADP + H(+) [RHEA:14357]
  FMN + ATP + H(+) = FAD + diphosphate [RHEA:17237]
